Organism: Acetobacter orientalis. Proteins placed by automatic annotation (unreviewed entries).

Member: aldose 1-epimerase (EC 5.1.3.3). Genes: Abor_010_088 (A0A0D6NIQ2)
  alpha-D-glucose = beta-D-glucose [RHEA:10264]

Pathway: hexose metabolism (carbohydrate metabolism) in Acetobacter orientalis.
